MapMan bin: RNA biosynthesis > transcriptional regulation > AHL transcription factor superfamily > clade-A transcription factor (AHL)
Species: Oryza sativa Japonica Group
Database: MapMan bin assignment (MapMan store resource 541)
Identifier: 15.5.8.1
Parent bin: RNA biosynthesis > transcriptional regulation > AHL transcription factor superfamily

Genes assigned to this bin (15):
LOC107277367, LOC4329258, LOC4330508, LOC4331173, LOC4332382, LOC4336818, LOC4340045, LOC4342785, LOC4344714, LOC4346339, LOC9268405, LOC9270289, LOC9271930, LOC_Os06g41860, LOC_Os09g20040
